EMBL GEMs Acidocella aminolytica 101 DSM 11237: Sulfur metabolism
Organism: Acidocella aminolytica 101 DSM 11237
3 reactions and 2 genes.
The model file names no subsystems; reactions are grouped by the subsystem or pathway that their identifiers have in BiGG, VMH, KEGG or MetaCyc, so a group may be only a fragment of its pathway.

1. Adenosine 5'-phosphosulfate reductase; (APSR), EC 1.8.4.10
   Adenosine 5'-phosphosulfate + Reduced thioredoxin -> AMP + 2 H+ + Sulfite + Oxidized thioredoxin  (cytosol)
   Genes: WP_052948367.1

2. FMNH2 dependent monooxygenase (FDMOtau)
   Reduced FMN + O2 + Taurine -> Aminoacetaldehyde + FMN + H+ + H2O + Sulfite  (cytosol)

3. Aminoacetaldehyde oxidation (ALDD31)
   Aminoacetaldehyde + H2O + NAD+ -> Glycine + 2 H+ + NADH  (cytosol)
   Genes: WP_048878308.1